EMBL GEMs Solimonas flava DSM 18980: Methylglyoxal Metabolism
Organism: Solimonas flava DSM 18980
5 reactions and 5 genes.
The model file names no subsystems; reactions are grouped by the subsystem or pathway that their identifiers have in BiGG, VMH, KEGG or MetaCyc, so a group may be only a fragment of its pathway.

1. Methylglyoxal synthase, EC 4.2.3.3
   Dihydroxyacetone phosphate -> Methylglyoxal + Phosphate  (cytosol)
   Genes: none (spontaneous)

2. Aldose reductase (methylglyoxal), EC 1.1.1.-
   H+ + Methylglyoxal + NADPH -> Acetol + NADP+  (cytosol)
   Genes: WP_028008509.1

3. L-Lactaldehyde:NADP+ 1-oxidoreductase, EC 1.2.1.49
   H+ + Methylglyoxal + NADPH -> L-Lactaldehyde + NADP+  (cytosol)
   Genes: WP_028008243.1

4. Lactoylglutathione lyase, EC 4.4.1.5
   Reduced glutathione + Methylglyoxal -> (R)-S-Lactoylglutathione  (cytosol)
   Genes: WP_028009154.1

5. Hydroxyacylglutathione hydrolase, EC 3.1.2.6
   H2O + (R)-S-Lactoylglutathione -> Reduced glutathione + H+ + D-Lactate  (cytosol)
   Genes: WP_028007111.1 or WP_028008915.1